A KEGG organism pathway
Organism: Methylococcus mesophilus (Prokaryotes > Bacteria > other Gammaproteobacteria > Methylococcus)
Genes are placed on KEGG's reference pathway by orthology. The organism may not use every step.

Genes:
OOT43_18595: MraY family glycosyltransferase [K02851; EC 2.7.8.33, 2.7.8.35]

Name of this pathway: O-Antigen repeat unit biosynthesis - Methylococcus mesophilus
KEGG pathway mmeo00542
Class: Metabolism > Glycan biosynthesis and metabolism

O-antigen is a repetitive glycan polymer synthesized as the most variable part in the lipopolysaccharide (LPS) biosynthesis (map00541). Structural diversity of O-antigen repeat units results from genetic diversity as summarized here for completely sequenced Escherichia coli genomes, many of which are for pathogenic strains.
